# Multi-process regulation > phosphatidylinositol and inositol phosphate system > biosynthesis > inositol phosphate kinase activities > bifunctional inositol pyrophosphate kinase and phosphatase (VIP)

Organism: Zea mays
Source: MapMan bin assignment (MapMan store resource 537)

Genes assigned to this bin (2):
- Zm00001d043286
- LOC103645542 (inositol hexakisphosphate and diphosphoinositol-pentakisphosphate kinase VIP2)

Identifier: 27.6.1.5.5
Parent bin: Multi-process regulation > phosphatidylinositol and inositol phosphate system > biosynthesis > inositol phosphate kinase activities
